A KEGG organism pathway
Organism: Marixanthomonas sp. SCSIO 43207 (Prokaryotes > Bacteria > Bacteroidota > Marixanthomonas)
Genes are placed on KEGG's reference pathway by orthology. The organism may not use every step.

## Reactions
Chloroacetaldehyde => Chloroacetic acid. Chloroacetaldehyde + NAD+ + H2O <=> Chloroacetic acid + NADH + H+ (R05286, EC 1.2.1.3). Catalysed by aldehyde dehydrogenase (NAD+): INR76_09515.
Chloroacetic acid => Glycolate. Chloroacetic acid + H2O <=> Glycolate + Hydrochloric acid (R05287, EC 3.8.1.2). Catalysed by 2-haloacid dehalogenase: INR76_12150.
trans-3-Chloroallyl aldehyde => trans-3-Chloroacrylic acid. trans-3-Chloroallyl aldehyde + H2O <=> trans-3-Chloroacrylic acid + 2 H+ (R05237, EC 1.2.1.3). Catalysed by aldehyde dehydrogenase (NAD+): INR76_09515.
cis-3-Chloroallyl aldehyde => cis-3-Chloroacrylic acid. cis-3-Chloroallyl aldehyde + H2O <=> cis-3-Chloroacrylic acid + 2 H+ (R05238, EC 1.2.1.3). Catalysed by aldehyde dehydrogenase (NAD+): INR76_09515.

Name of this pathway: Chloroalkane and chloroalkene degradation - Marixanthomonas sp. SCSIO 43207
KEGG pathway marx00625
Class: Metabolism > Xenobiotics biodegradation and metabolism
